Riboflavin biosynthesis in Moritella yayanosii

Class: Cofactor biosynthesis. Proteins placed by automatic annotation (unreviewed entries).

Sub-pathway: 2-hydroxy-3-oxobutyl phosphate from D-ribulose 5-phosphate
Step 1 of 1: 3,4-dihydroxy-2-butanone-4-phosphate synthase (EC 4.1.99.12). Genes: ribB (MORIYA_1890, A0A330LR85), ribB (MORIYA_3716, A0A330LWQ5)
  D-ribulose 5-phosphate = (2S)-2-hydroxy-3-oxobutyl phosphate + formate + H(+) [RHEA:18457]

Sub-pathway: 5-amino-6-(D-ribitylamino)uracil from GTP
Step 1 of 4: GTP cyclohydrolase II (EC 3.5.4.25). Genes: ribA (MORIYA_3491, A0A330LUH5)
  GTP + 4 H2O = 2,5-diamino-6-hydroxy-4-(5-phosphoribosylamino)-pyrimidine + formate + 2 phosphate + 3 H(+) [RHEA:23704]

Sub-pathway: riboflavin from 2-hydroxy-3-oxobutyl phosphate and 5-amino-6-(D-ribitylamino)uracil
Step 1 of 2: 6,7-dimethyl-8-ribityllumazine synthase (EC 2.5.1.78). Genes: ribH (MORIYA_3717, A0A330LTW1)
  (2S)-2-hydroxy-3-oxobutyl phosphate + 5-amino-6-(D-ribitylamino)uracil = 6,7-dimethyl-8-(1-D-ribityl)lumazine + phosphate + 2 H2O + H(+) [RHEA:26152]

Not placed at a step:
Other members. Genes: ribD (MORIYA_3714, A0A330LV28)
